# Vesicle trafficking > endocytic trafficking > ubiquitylated cargo adaptation > cargo deubiquitination

Organism: Brachypodium distachyon
Source: MapMan bin assignment (PLAZA 5.0)

Vesicle trafficking > endocytic trafficking > ubiquitylated cargo adaptation > cargo deubiquitination > deubiquitinase (AMSH) (3):
LOC100826031, LOC100827373, LOC100844070

Vesicle trafficking > endocytic trafficking > ubiquitylated cargo adaptation > cargo deubiquitination > deubiquitinase recruiting protein (BRO1) (1):
LOC100833603

Identifier: 22.4.3.2
Parent bin: Vesicle trafficking > endocytic trafficking > ubiquitylated cargo adaptation
Child terms with annotated genes: Vesicle trafficking > endocytic trafficking > ubiquitylated cargo adaptation > cargo deubiquitination > deubiquitinase (AMSH) (3); Vesicle trafficking > endocytic trafficking > ubiquitylated cargo adaptation > cargo deubiquitination > deubiquitinase recruiting protein (BRO1) (1)
